Galactose metabolism in Cohnella nanjingensis

Class: Carbohydrate metabolism. Proteins placed by automatic annotation (unreviewed entries).

Member: galactokinase (EC 2.7.1.6). Genes: galK (H7C19_17925, A0A7X0VGN9)
  alpha-D-galactose + ATP = alpha-D-galactose 1-phosphate + ADP + H(+) [RHEA:13553]
Member: UDP-glucose--hexose-1-phosphate uridylyltransferase (EC 2.7.7.12). Genes: galT (H7C19_17935, A0A7X0VFY5)
  alpha-D-galactose 1-phosphate + UDP-alpha-D-glucose = alpha-D-glucose 1-phosphate + UDP-alpha-D-galactose [RHEA:13989]
Member: UDP-glucose 4-epimerase (EC 5.1.3.2). Genes: galE (H7C19_17930, A0A7X0VHE9)
  UDP-alpha-D-glucose = UDP-alpha-D-galactose [RHEA:22168]
